cyclic electron flow

Organism: Manihot esculenta
Source: CassavaCyc enzyme list, placed on PMN pathways by enzyme name (computationally predicted pathway/genome database)

Identifier: PWY-8270
Pathway class: Electron Transfer Chains; Photosynthesis
Expected taxonomic range: Cyanobacteriota; Dictyochophyceae; Glaucocystophyceae; Chlorarachniophyceae; Raphidophyceae; Eustigmatophyceae; Dinophyceae; Chromerida; Bacillariophyta; Cryptophyta; Haptophyceae; Xanthophyceae; Chlorophyta; Euglenozoa; Rhodophyta; Phaeophyceae; Chrysophyceae; Bacteria; Viridiplantae

Summary (from the reference record of this pathway):
The aerobic photosynthesis pathway generates two main products: proton motive force (which is translated to ATP production by ATP synthase) and NADPH. When the ATP supply drops and the level of NADPH rises, plant chloroplasts and cyanobacteria can shift to an alternative pathway that bypasses photosystem II, called "cyclic electron flow". In this pathway the electrons generated by photosystem I are transferred to ferredoxin, just like they are in regular photosynthesis. However, instead of transferring those electrons to EC 1.18.1.2, which results in NADPH production, the ferredoxin transfers the electrons to the NDH-1 complex, which returns them to the plastoquinone pool. Plastoquinol delivers the elelctrons to EC 7.1.1.6 (known better as the cytochrome b6f complex), which generates proton motive force due to the Q-cycle and transfers the electrons to plastocyanin. Plastocyanin delivers the electron back to photosystem I, closing the cycle. The truncated cycle bypasses NADPH production, but generates ATP due to the proton motive force generated by EC 7.1.1.6.

Reactions in order:
1. hν [cytosol] + a reduced plastocyanin [in] + an oxidized ferredoxin [iron-sulfur] cluster [out] => an oxidized plastocyanin [in] + a reduced ferredoxin [iron-sulfur] cluster [out] (EC 1.97.1.12; RXN-15479)
   enzyme: photosystem I, encoded by Manes.05G015700, Manes.11G164551, Manes.16G056000, Manes.12G055600, Manes.12G156000, Manes.01G006400, Manes.04G000900, Manes.06G061100, Manes.01G239100, Manes.04G129900, Manes.14G134800, Manes.06G109550
   follows step 3
2. 2 reduced ferredoxin [iron-sulfur] cluster [out] + 6 H+ [out] + a plastoquinone => 4 H+ + 2 oxidized ferredoxin [iron-sulfur] cluster [out] + a plastoquinol (EC 7.1.1.10; RXN-22408)
   no enzyme is linked to this step in the database
3. a plastoquinol + 2 oxidized plastocyanin [in] + 2 H+ [out] => a plastoquinone + 4 H+ [in] + 2 reduced plastocyanin [in] (EC 7.1.1.6; PLASTOQUINOL--PLASTOCYANIN-REDUCTASE-RXN)
   enzyme: plastoquinol-plastocyanin reductase, encoded by Manes.15G190551, Manes.13G077148, Manes.01G092000, Manes.14G016000

Genes (16): Manes.05G015700, Manes.11G164551, Manes.16G056000, Manes.12G055600, Manes.12G156000, Manes.01G006400, Manes.04G000900, Manes.06G061100, Manes.01G239100, Manes.04G129900, Manes.14G134800, Manes.06G109550, Manes.15G190551, Manes.13G077148, Manes.01G092000, Manes.14G016000
